Riboflavin biosynthesis in Flavobacterium alvei

Class: Cofactor biosynthesis. Proteins placed by automatic annotation (unreviewed entries).

Sub-pathway: 2-hydroxy-3-oxobutyl phosphate from D-ribulose 5-phosphate
Step 1 of 1: 3,4-dihydroxy-2-butanone-4-phosphate synthase (EC 4.1.99.12). Genes: ribB (C3L50_14270, A0A2S5A564)
  D-ribulose 5-phosphate = (2S)-2-hydroxy-3-oxobutyl phosphate + formate + H(+) [RHEA:18457]

Sub-pathway: 5-amino-6-(D-ribitylamino)uracil from GTP
Step 2 of 4: diaminohydroxyphosphoribosylaminopyrimidine deaminase (EC 3.5.4.26); 5-amino-6-(5-phosphoribosylamino)uracil reductase (EC 1.1.1.193). Genes: ribD (C3L50_12390, A0A2S5A704)
  2,5-diamino-6-hydroxy-4-(5-phosphoribosylamino)-pyrimidine + H2O + H(+) = 5-amino-6-(5-phospho-D-ribosylamino)uracil + NH4(+) [RHEA:21868]
  5-amino-6-(5-phospho-D-ribitylamino)uracil + NADP(+) = 5-amino-6-(5-phospho-D-ribosylamino)uracil + NADPH + H(+) [RHEA:17845]

Sub-pathway: riboflavin from 2-hydroxy-3-oxobutyl phosphate and 5-amino-6-(D-ribitylamino)uracil
Step 1 of 2: 6,7-dimethyl-8-ribityllumazine synthase (EC 2.5.1.78). Genes: ribH (C3L50_00280, A0A2S5AEH8)
  (2S)-2-hydroxy-3-oxobutyl phosphate + 5-amino-6-(D-ribitylamino)uracil = 6,7-dimethyl-8-(1-D-ribityl)lumazine + phosphate + 2 H2O + H(+) [RHEA:26152]
